A KEGG organism pathway
Organism: Leclercia sp. W17 (Prokaryotes > Bacteria > Enterobacteria > Leclercia)
Genes are placed on KEGG's reference pathway by orthology. The organism may not use every step.

[Reaction sequence 1]
1) Phosphatidate => CDP-diacylglycerol. CTP + Phosphatidate <=> Diphosphate + CDP-diacylglycerol (R01799, EC 2.7.7.41). Catalysed by phosphatidate cytidylyltransferase: DVA44_19760.
2) CDP-diacylglycerol => Phosphatidylserine. CDP-diacylglycerol + L-Serine <=> CMP + Phosphatidylserine (R01800, EC 2.7.8.8). Catalysed by CDP-diacylglycerol---serine O-phosphatidyltransferase: DVA44_05750.
3) Phosphatidylserine => Phosphatidylethanolamine. Phosphatidylserine <=> Phosphatidylethanolamine + CO2 (R02055, EC 4.1.1.65). Catalysed by phosphatidylserine decarboxylase: psd (DVA44_21775).

[Further reactions]
  1,2-Diacyl-sn-glycerol => Phosphatidate. ATP + 1,2-Diacyl-sn-glycerol <=> ADP + Phosphatidate (R02240, EC 2.7.1.107). Catalysed by diacylglycerol kinase (ATP): DVA44_22370.
  Phosphatidylcholine => 1-Acyl-sn-glycero-3-phosphocholine. Phosphatidylcholine + H2O <=> 1-Acyl-sn-glycero-3-phosphocholine + Fatty acid (R01315, EC 3.1.1.4). Catalysed by phospholipase A1/A2: DVA44_22685.
  Phosphatidylcholine => 2-Acyl-sn-glycero-3-phosphocholine. Phosphatidylcholine + H2O <=> 2-Acyl-sn-glycero-3-phosphocholine + Fatty acid (R01316, EC 3.1.1.32). Catalysed by phospholipase A1/A2: DVA44_22685.
  sn-Glycero-3-phosphocholine => sn-Glycerol 3-phosphate + Choline. sn-Glycero-3-phosphocholine + H2O <=> Choline + sn-Glycerol 3-phosphate (R01030, EC 3.1.4.46). Catalysed by glycerophosphoryl diester phosphodiesterase: DVA44_01510, DVA44_07135.
  sn-Glycerol 3-phosphate <=> Glycerone phosphate. sn-Glycerol 3-phosphate + NAD+ <=> Glycerone phosphate + NADH + H+ (R00842, EC 1.1.1.94). Catalysed by glycerol-3-phosphate dehydrogenase (NAD(P)+): DVA44_00590.
  1-Acyl-sn-glycerol 3-phosphate => Phosphatidate. Phosphatidate + CoA <=> 1-Acyl-sn-glycerol 3-phosphate + Acyl-CoA (R02241, EC 2.3.1.51). Catalysed by 1-acyl-sn-glycerol-3-phosphate acyltransferase: DVA44_03580.
  sn-Glycerol 3-phosphate <=> Glycerone phosphate. sn-Glycerol 3-phosphate + NADP+ <=> Glycerone phosphate + NADPH + H+ (R00844, EC 1.1.1.94). Catalysed by glycerol-3-phosphate dehydrogenase (NAD(P)+): DVA44_00590.
  sn-Glycerol 3-phosphate <=> Glycerone phosphate. sn-Glycerol 3-phosphate + FAD <=> Glycerone phosphate + FADH2 (R00848, EC 1.1.5.3). Catalysed by glycerol-3-phosphate dehydrogenase: DVA44_01600, DVA44_07125; glycerol-3-phosphate dehydrogenase subunit B: DVA44_07120; glycerol-3-phosphate dehydrogenase subunit C: glpC (DVA44_07115).
  sn-Glycerol 3-phosphate => 1-Acyl-sn-glycerol 3-phosphate. sn-Glycerol 3-phosphate + Acyl-CoA <=> 1-Acyl-sn-glycerol 3-phosphate + CoA (R00851, EC 2.3.1.15). Catalysed by glycerol-3-phosphate O-acyltransferase: DVA44_22375.
  sn-Glycerol 3-phosphate => 1-Acyl-sn-glycerol 3-phosphate. Acyl phosphate + sn-Glycerol 3-phosphate <=> 1-Acyl-sn-glycerol 3-phosphate + Orthophosphate (R12241, EC 2.3.1.275). Catalysed by acyl phosphate:glycerol-3-phosphate acyltransferase: plsY (DVA44_03420).
  Phosphatidylserine => 2-Acyl-sn-glycero-3-phosphoserine. Phosphatidylserine + H2O <=> 2-Acyl-sn-glycero-3-phosphoserine + Fatty acid (R04034, EC 3.1.1.32). Catalysed by phospholipase A1/A2: DVA44_22685.
  Phosphatidylethanolamine => 1-Acyl-sn-glycero-3-phosphoethanolamine. Phosphatidylethanolamine + H2O <=> 1-Acyl-sn-glycero-3-phosphoethanolamine + Fatty acid (R02053, EC 3.1.1.4). Catalysed by phospholipase A1/A2: DVA44_22685.
  sn-Glycero-3-phosphoethanolamine => Ethanolamine + sn-Glycerol 3-phosphate. sn-Glycero-3-phosphoethanolamine + H2O <=> Ethanolamine + sn-Glycerol 3-phosphate (R01470, EC 3.1.4.46). Catalysed by glycerophosphoryl diester phosphodiesterase: DVA44_01510, DVA44_07135.
  Phosphatidylethanolamine => 2-Acyl-sn-glycero-3-phosphoethanolamine. Phosphatidylethanolamine + H2O <=> 2-Acyl-sn-glycero-3-phosphoethanolamine + Fatty acid (R02054, EC 3.1.1.32). Catalysed by phospholipase A1/A2: DVA44_22685.
  2-Acyl-sn-glycero-3-phosphoethanolamine => Phosphatidylethanolamine. Acyl-[acyl-carrier protein] + 2-Acyl-sn-glycero-3-phosphoethanolamine <=> Acyl-carrier protein + Phosphatidylethanolamine (R04864, EC 2.3.1.40). Catalysed by acyl-[acyl-carrier-protein]-phospholipid O-acyltransferase / long-chain-fatty-acid--[acyl-carrier-protein] ligase: DVA44_04505.
  CDP-diacylglycerol => Phosphatidate. CDP-diacylglycerol + H2O <=> CMP + Phosphatidate (R01797, EC 3.6.1.26). Catalysed by CDP-diacylglycerol pyrophosphatase: DVA44_23165.
  CDP-diacylglycerol => Phosphatidylglycerophosphate. CDP-diacylglycerol + sn-Glycerol 3-phosphate <=> CMP + Phosphatidylglycerophosphate (R01801, EC 2.7.8.5). Catalysed by CDP-diacylglycerol---glycerol-3-phosphate 3-phosphatidyltransferase: DVA44_08435.
  Phosphatidylglycerophosphate => Phosphatidylglycerol. Phosphatidylglycerophosphate + H2O <=> Phosphatidylglycerol + Orthophosphate (R02029, EC 3.1.3.27). Catalysed by phosphatidylglycerophosphatase B: DVA44_10460; phosphatidylglycerophosphatase C: DVA44_05890.
  Phosphatidylglycerol => Cardiolipin. 2 Phosphatidylglycerol <=> Cardiolipin + Glycerol (R07390, EC 2.7.8.-). Catalysed by cardiolipin synthase A/B: cls (DVA44_10045), DVA44_16895.
  Phosphatidylglycerol => Cardiolipin. Phosphatidylglycerol + Phosphatidylethanolamine <=> Cardiolipin + Ethanolamine (R11062, EC 2.7.8.-). Catalysed by cardiolipin synthase C: DVA44_15245.

[Other genes on the map]
  DVA44_22665: lysophospholipase L2 [K01048; EC 3.1.1.5]

The pathway described above: Glycerophospholipid metabolism - Leclercia sp. W17
KEGG pathway lee00564
Class: Metabolism > Lipid metabolism

[Modules complete in this genome]
  Phosphatidylethanolamine (PE) biosynthesis, PA => PS => PE (M00093)
